MapMan bin: RNA processing > organelle machinery > ribonuclease activities
Species: Schrenkiella parvula
Database: MapMan bin assignment (PLAZA 5.0)
Identifier: 16.11.1
Parent bin: RNA processing > organelle machinery
Child terms with annotated genes: RNA processing > organelle machinery > ribonuclease activities > polynucleotide phosphorylase (PNP) (4); RNA processing > organelle machinery > ribonuclease activities > exoribonuclease (RNase R) (1); RNA processing > organelle machinery > ribonuclease activities > endoribonuclease (RNase E) (1); RNA processing > organelle machinery > ribonuclease activities > exo-/endoribonuclease (RNase J) (1); RNA processing > organelle machinery > ribonuclease activities > endoribonuclease (CSP41) (2); RNA processing > organelle machinery > ribonuclease activities > exoribonuclease (ERIL) (1); RNA processing > organelle machinery > ribonuclease activities > endoribonuclease (MNU) (2); RNA processing > organelle machinery > ribonuclease activities > endoribonuclease (RNC3/4) (2); RNA processing > organelle machinery > ribonuclease activities > endoribonuclease (YbeY) (1)

RNA processing > organelle machinery > ribonuclease activities > polynucleotide phosphorylase (PNP) (4):
- Sp2g03020
- Sp7g30470
- Sp6g29450
- Sp3g02680

RNA processing > organelle machinery > ribonuclease activities > exoribonuclease (RNase R) (1):
Sp6g40200

RNA processing > organelle machinery > ribonuclease activities > endoribonuclease (RNase E) (1):
Sp3g23150

RNA processing > organelle machinery > ribonuclease activities > exo-/endoribonuclease (RNase J) (1):
Sp2g26510

RNA processing > organelle machinery > ribonuclease activities > endoribonuclease (CSP41) (2):
Sp1g07950, Sp5g00390

RNA processing > organelle machinery > ribonuclease activities > exoribonuclease (ERIL) (1):
Sp3g13350

RNA processing > organelle machinery > ribonuclease activities > endoribonuclease (MNU) (2):
Sp6g33570, Sp2g27780

RNA processing > organelle machinery > ribonuclease activities > endoribonuclease (RNC3/4) (2):
Sp3g11940 Sp1g40800

RNA processing > organelle machinery > ribonuclease activities > endoribonuclease (YbeY) (1):
Sp4g05710
